L-asparagine biosynthesis in Eubucco bourcierii

Class: Amino-acid biosynthesis. Proteins placed by automatic annotation (unreviewed entries).

Sub-pathway: L-asparagine from L-aspartate (L-Gln route)
Step 1 of 1: asparagine synthase (glutamine-hydrolyzing) (EC 6.3.5.4). Genes: Asns (EUBBOU_R06988, A0A7K8XA18)
  L-aspartate + L-glutamine + ATP + H2O = L-asparagine + L-glutamate + AMP + diphosphate + H(+) [RHEA:12228]
